Malonyl-CoA biosynthesis in Colwellia psychrerythraea 34H

Class: Lipid metabolism. Proteins placed by automatic annotation (unreviewed entries).

Sub-pathway: malonyl-CoA from acetyl-CoA
Step 1 of 1: biotin carboxylase (EC 6.3.4.14). Genes: accC (CPS_0946, Q487S0)
  N(6)-biotinyl-L-lysyl-[protein] + hydrogencarbonate + ATP = N(6)-carboxybiotinyl-L-lysyl-[protein] + ADP + phosphate + H(+) [RHEA:13501]
